EMBL GEMs Hamadaea tsunoensis DSM 44101: Exchange and demand reactions
Organism: Hamadaea tsunoensis DSM 44101
200 reactions.

Boundary reactions, extracellular space, both ways: D-Glucose; H2O; 2',3'-Cyclic AMP; 2',3'-Cyclic CMP; 2',3'-Cyclic GMP; 2',3'-Cyclic UMP; H+; 2 Hydroxymethyl phenol; 2-Phosphoglycolate; 3,4-Dihydroxybenzoate; L-Leucine; 3'-AMP; 3'-cmp; 3'-GMP; 3 Hydroxyphenylacetic acid; 3-Methylbutanoic acid; 3'-UMP; 4-Hydroxybenzaldehyde; L-Alanine; Chloride; Dextrin; Starch; L-Arabinose; Alpha-L-Arabinan (3 subunits); L Arabinitol; 4-Aminobutanoate; Acetoacetate; Acetaldehyde; Acetate; N-Acetylneuraminate; Phosphate; Acetyl-cystine-bimane; Adenosine; Inosine; Ammonium; Acetamide; Agmatine; L-Malate; D-Alanyl-D-alanine; D-Alanine; L-Glutamine; L-Threonine; L-Arginine; AMP; Cys-Gly; Maltose; Amylose (n=300 repeat units, alpha-1,4-glc); N-Acetyl-D-glucosamine(anhydrous)N-Acetylmuramic acid; D Arabinose; Fe3+; Arbutin; L-Lysine; Arsenite; Arsenate; Potassium; L-Proline; Cellobiose; Methanol; Alpha Methyl D glucoside; Beta Methylglucoside; Bimane; Butanesulfonate; Butanesulfonate; Butyrate (n-C4:0); Benzyl alcohol; Benzoate; Calcium; Cellulose (n=4 repeating units); Choline sulfate; Magnesium; Mn2+; Co2+; Zinc; Succinate; Formate; CMP; CO2; Cytosine; Cu2+; Cu+; O2; L-Glutamate; Cytidine; Deoxyadenosine; DAMP; Decanoate (n-C10:0); DCMP; Deoxycytidine; DGMP; Deoxyguanosine; Dimethyl sulfide; Dimethyl sulfoxide; Deoxyribose; DTMP; Celluose (n=500 repeating units, beta-1,4 glc); D-Galacturonate; Ethanolamine; Ethanesulfonate; Ethanesulfonate; Ethanol; H2; Fe2+; Enterochelin; L-Fucose; D-Galactose; Galactomannan(n=4 repeat units mannose, alpha-1,4 man); Galactomannan (n=600 repeat units mannose, alpha-1,4 man); Galactomannan(n=6 repeat units mannose, alpha-1,4 man); Glucomannan (n=4 repeat units, glc beta-1,4 man); Glucomannan (n=600 repeat units, glc beta-1,4 man); Glucomannan (n=6 repeat units, glc beta-1,4 man); D-Glucarate; D-Glucuronate; Beta-1,3/1,4-glucan (Barley, n=1500, Glc beta1->3,4 Glc); Beta-1,3/1,4-glucan (Barley, n=6, Glc beta1->3,4 Glc); Beta-1,3/1,4-glucan (Barley, n=4, Glc beta1->3,4 Glc); Glycerol 3-phosphate; Glycogen (n=1500 repeat units) (glc alpha 1,4/6 glc); Glycerol; GMP; Guanine; Hydrogen sulfide; Protoheme; Hexanesulfonate; L-Histidine; 4-Hydroxyphenylacetate; Hydroquinone; Hypoxanthine; Taurine; Isobutyrate; L-Isoleucine; IMP; Myo-Inositol; Isethionic acid; Isethionate; Alpha L Arabinan; Lactose; L-Lactate; Laminaribiose; Laminarin (n=30 repeat units, beta -1,3 glc); D-Malate; Maltoheptaose; Mannotetraose; Two linked disacharide pentapeptide murein units (uncrosslinked, middle of chain); Two disacharide linked murein units, pentapeptide crosslinked tetrapeptide (A2pm->D-ala) (middle of chain); Two disacharide linked murein units, pentapeptide corsslinked tripeptide (A2pm->A2pm) (middle of chain); Three linked disacharide pentapeptide murein units (uncrosslinked, middle of chain); Three disacharide linked murein units (pentapeptide crosslinked tetrapeptide (A2pm->D-ala) tetrapeptide corsslinked tetrapeptide (A2pm->D-ala)) (middle of chain); Molybdate; Undecaprenyl-diphospho-N-acetylmuramoyl-(N-acetylglucosamine)-L-ala-D-glu-meso-2,6-diaminopimeloyl-D-ala-D-ala.
Boundary reactions, extracellular space, both ways: Undecaprenyl diphosphate; Methanesulfonate; Nitrite; UMP; Nitrate; Nitric oxide; Undecaprenyl diphosphate galactose-rhamnose-mannose-abequose-acetyl; Octanoate (n-C8:0); Phenylacetic acid; Phthiocerol dimycocerosate A (Mtb); (R)-Pantothenate; Propionate (n-C3:0); L-Prolinylglycine; Pyruvate; Sulfate; Urate; L-Valine; Raffinose; Ribitol; Spermidine; D-Ribose; L-Rhamnose; Salmochelin-S4; Salicin; D-Sorbitol; Sulfite; Sulfur; Sulfoacetate; Sulfoacetate; D-tartrate; L-tartrate; Thymidine; Toluene; Trehalose; Thiosulfate; Vanillin; Vanillate; Xanthosine 5'-phosphate; Xanthosine; Xylan (12 backbone units, 3 glcur side chain); Xylan (4 backbone units, 1 glcur side chain); Xylan (8 backbone units, 2 glcur side chain); Xylotriose; D-Xylose; Xylobiose.
Boundary reactions, cytosol, leaves the system: 4-Hydroxy-benzyl alcohol; 5'-deoxyribose; Aminoacetaldehyde; Molybdate; Siroheme.